NAD metabolism in Streptococcus pneumoniae 70585
Subsystem of AGORA2 Streptococcus pneumoniae 70585, a genome-scale metabolic model of Streptococcus pneumoniae 70585, version 2.01. It holds 11 reactions and 9 genes.

1. NAD Kinase, EC 2.7.1.23
   ATP + Nicotinamide adenine dinucleotide -> ADP + proton + Nicotinamide adenine dinucleotide phosphate  (cytosol)
   Genes: SP70585_RS05830

2. NAD kinase (dTTP), EC 2.7.1.23
   dTTP + Nicotinamide adenine dinucleotide -> dTDP + proton + Nicotinamide adenine dinucleotide phosphate  (cytosol)
   Genes: SP70585_RS05830

3. Nicotinate-Nucleotide Diphosphorylase (Carboxylating), EC 2.4.2.19
   2 proton + 5-Phospho-alpha-D-ribose 1-diphosphate + quinolinate(2-) -> Carbon dioxide + Nicotinate D-ribonucleotide + Diphosphate  (cytosol)
   Genes: 488221.3.2143.peg

4. Nicotinate-Nucleotide Adenylyltransferase, EC 2.7.7.1, 2.7.7.18
   ATP + proton + Nicotinate D-ribonucleotide -> Deamino-NAD+ + Diphosphate  (cytosol)
   Genes: 488221.3.1850_4.peg

5. NAD synthase (nh3), EC 6.3.1.5, 6.3.5.1
   ATP + Deamino-NAD+ + Ammonium -> AMP + proton + Nicotinamide adenine dinucleotide + Diphosphate  (cytosol)
   Genes: 488221.3.1507.peg

6. Nicotinate-nucleotide dimethylbenzimidazole phosphoribosyltransferase, EC 2.4.2.21
   5,6-Dimethylbenzimidazole + Nicotinate D-ribonucleotide -> N1-(5-Phospho-alpha-D-ribosyl)-5,6-dimethylbenzimidazole + proton + Nicotinate  (cytosol)

7. NAPRTase, EC 2.4.2.11
   proton + Nicotinate + 5-Phospho-alpha-D-ribose 1-diphosphate -> Nicotinate D-ribonucleotide + Diphosphate  (cytosol)
   Genes: SP70585_RS07230

8. nucleotide phosphatase, EC 2.4.2.1
   proton + Nicotinate + alpha-D-Ribose 1-phosphate <-> Nicotinate D-ribonucleoside + hydrogenphosphate  (cytosol)
   Genes: SP70585_RS04285 or SP70585_RS04300

9. NADH peroxidase
   Hydrogen peroxide + proton + Nicotinamide adenine dinucleotide - reduced -> 2 Water + Nicotinamide adenine dinucleotide  (cytosol)
   Genes: SP70585_RS07470

10. Purine-Nucleoside Phosphorylase, EC 2.4.2.-, 2.4.2.1
   hydrogenphosphate + N-Ribosylnicotinamide <-> proton + Nicotinamide + alpha-D-Ribose 1-phosphate  (cytosol)
   Genes: (SP70585_RS04300 or SP70585_RS04285) or SP70585_RS04285

11. nicotinamidase, EC 3.5.1.19
   Water + Nicotinamide -> Nicotinate + Ammonium  (cytosol)
   Genes: SP70585_RS08035

Genes: SP70585_RS05830, 488221.3.1507.peg, SP70585_RS07230, SP70585_RS08035, 488221.3.1850_4.peg, 488221.3.2143.peg, SP70585_RS04285, SP70585_RS04300, SP70585_RS07470